One subsystem of Gut microbiome atlas model msp_0759, a genome-scale metabolic model of unclassified Clostridiales 5 (metagenomic species pangenome msp_0759): 22 reactions.
The model file names no subsystems; reactions are grouped by the subsystem or pathway that their identifiers have in BiGG, VMH, KEGG or MetaCyc, so a group may be only a fragment of its pathway.

1. S-Adenosyl-L-homocysteine hydrolase, EC 3.3.1.1
   Adenosine + Homocysteine => H2O + S-Adenosyl-homocysteine  (cytosol)

2. S-Adenosyl-L-homocysteine homocysteinylribohydrolase, EC 3.2.2.9
   H2O + S-Adenosyl-homocysteine <=> Adenine + S-Ribosylhomocysteine  (cytosol)

3. 5'-Methylthioadenosine:orthophosphate, EC 2.4.2.28
   Phosphate + H+ + 5-Methylthioadenosine <=> Adenine + methylthioribose-1-phosphate  (cytosol)

4. 5-Methylthio-5-deoxy-D-ribose-1-phosphate ketol-isomerase, EC 5.3.1.23
   methylthioribose-1-phosphate <=> methylthioribulose-1-phosphate  (cytosol)

5. S-Methyl-5-thio-D-ribulose-1-phosphate hydro-lyase, EC 4.2.1.109
   methylthioribulose-1-phosphate => H2O + 2,3-diketo5-methylthio-1-phosphopentane  (cytosol)

6. 2,3-diketo-5-methylthiopentyl-1-phosphate enolase, EC 3.1.3.77
   2,3-diketo5-methylthio-1-phosphopentane <=> H+ + 2-Hydroxy-3-keto-5-methylthiopentenyl-1-phosphate  (cytosol)

7. 2-hydroxy-3-keto-5-methylthiopentenyl-1-phosphate phophatase, EC 3.1.3.77
   H2O + 2-Hydroxy-3-keto-5-methylthiopentenyl-1-phosphate => Phosphate + H+ + 1,2-dihydroxy-3-keto-5-methylthiopentene  (cytosol)

8. 1,2-dihydroxy-5-(methylthio)pent-1-en-3-one:oxygen oxidoreductase, EC 1.13.11.54
   O2 + 1,2-dihydroxy-3-keto-5-methylthiopentene => Formate + H+ + 4-methylthio 2-oxobutyrate  (cytosol)

9. 2-keto-4-methylthiobutyrate transamination, EC 2.6.1.5, 2.6.1.57
   L-Glutamate + 4-methylthio 2-oxobutyrate <=> 2-Oxoglutarate + L-Methionine  (cytosol)

10. L-Cysteine:2-oxoglutarate aminotransferase, EC 2.6.1.3, 2.6.1.1
   2-Oxoglutarate + L-Cysteine <=> L-Glutamate + Mercaptopyruvate  (cytosol)

11. L-Cysteate:2-oxoglutarate aminotransferase, EC 2.6.1.1
   2-Oxoglutarate + L-Cysteate <=> L-Glutamate + 3-Sulfopyruvate  (cytosol)

12. 3-Sulfino-L-alanine:2-oxoglutarate aminotransferase, EC 2.6.1.1
   L-Glutamate + 3-Sulfinopyruvate => 2-Oxoglutarate + 3-Sulfinoalanine  (cytosol)

13. ATP:L-methione S-adenosyltransferase, EC 2.5.1.6
   H2O + ATP + L-Methionine <=> Phosphate + PPi + S-Adenosyl-L-methionine  (cytosol)

14. S-Adenosyl-L-methionine carboxy-lyase, EC 4.1.1.50
   S-Adenosyl-L-methionine + H+ => CO2 + S-Adenosylmethioninamine  (cytosol)

15. S-Adenosylmethioninamine:putrescine 3-aminopropyltransferase, EC 2.5.1.16
   Putrescine + S-Adenosylmethioninamine => H+ + 5-Methylthioadenosine + Spermidine  (cytosol)

16. S-Adenosylmethioninamine:putrescine 3-aminopropyltransferase, EC 2.5.1.16, 2.5.1.22
   Spermidine + S-Adenosylmethioninamine => H+ + 5-Methylthioadenosine + Spermine  (cytosol)

17. serine O-acetyltransferase, EC 2.3.1.30
   Acetyl-CoA + L-Serine => CoA + O-Acetyl-L-serine  (cytosol)

18. L-Serine hydro-lyase (deaminating), EC 4.3.1.17
   L-Serine <=> H2O + Dehydroalanine  (cytosol)

19. L-Cysteine L-homocysteine-lyase (deaminating), EC 4.1.99.1, 4.4.1.1, 4.4.1.8
   H2O + L-Cysteine => NH3 + Pyruvate + H2S  (cytosol)

20. L-Cystine Lysteine-lyase (deaminating), EC 4.4.1.1, 4.4.1.8
   H2O + L-Cystine <=> NH3 + Pyruvate + Thiocysteine  (cytosol)

21. 3-sulfolactate bisulfite-lyase, EC 4.4.1.24
   3-Sulfolactate <=> Pyruvate + Sulfite  (cytosol)

22. 5-Methyltetrahydrofolate:L-homocysteine S-methyltransferase, EC 2.1.1.13, 2.1.1.14
   5-Methyltetrahydrofolate + Homocysteine => L-Methionine + Tetrahydrofolate  (cytosol)

Subsystem: Cysteine and methionine metabolism